One subsystem of Hypericibacter-adhaerens (paromita98/RECONSTRUCTION-OF-GENOME-SCALE-METABOLIC-MODEL), a genome-scale metabolic model of Hypericibacter adhaerens: 17 reactions.

- Acyl-CoA + 2-Acyl-sn-glycerol 3-phosphate -> H+ + CoA + 1,2-diacyl-sn-glycerol 3-phosphate in the cytosol. Acyl-CoA:2-acyl-sn-glycerol-3-phosphate O-acyltransferase (EC 2.3.1.51), no gene assigned.
- H+ + Dodecanoyl-ACP + 1-dodecanoyl-sn-glycerol 3-phosphate -> ACP + 1,2-didodecanoyl-sn-glycerol 3-phosphate in the cytosol. 1-tetradecanoyl-sn-glycerol 3-phosphate O-acyltransferase (n-C12:0) (EC 2.3.1.51), no gene assigned.
- H+ + Myristoyl-ACP + 1-tetradecanoyl-sn-glycerol 3-phosphate <-> ACP + 1,2-ditetradecanoyl-sn-glycerol 3-phosphate in the cytosol. 1-tetradecanoyl-sn-glycerol 3-phosphate O-acyltransferase (n-C14:0) (EC 2.3.1.51), no gene assigned.
- Tetradecenoyl-ACP + 1-tetradec-7-enoyl-sn-glycerol 3-phosphate -> ACP + 1,2-ditetradec-7-enoyl-sn-glycerol 3-phosphate in the cytosol. 1-tetradec-7-enoyl-sn-glycerol 3-phosphate O-acyltransferase (n-C14:1) (EC 2.3.1.51), no gene assigned.
- Palmitoyl-ACP + 1-hexadecanoyl-sn-glycerol 3-phosphate -> ACP + 1,2-dihexadecanoyl-sn-glycerol 3-phosphate in the cytosol. 1-hexadecanoyl-sn-glycerol 3-phosphate O-acyltransferase (n-C16:0) (EC 2.3.1.51), no gene assigned.
- Hexadecenoyl-ACP + 1-hexadec-9-enoyl-sn-glycerol 3-phosphate -> ACP + 1,2-dihexadec-9-enoyl-sn-glycerol 3-phosphate in the cytosol. 1-hexadec-7-enoyl-sn-glycerol 3-phosphate O-acyltransferase (n-C16:1) (EC 2.3.1.51), no gene assigned.
- H+ + Octadecanoyl-ACP + 1-octadecanoyl-sn-glycerol 3-phosphate -> ACP + 1,2-dioctadecanoyl-sn-glycerol 3-phosphate in the cytosol. 1-octadecanoyl-sn-glycerol 3-phosphate O-acyltransferase (n-C18:0) (EC 2.3.1.51), no gene assigned.
- Octadecenoyl-ACP + 1-octadec-11-enoyl-sn-glycerol 3-phosphate -> ACP + 1,2-dioctadec-11-enoyl-sn-glycerol 3-phosphate in the cytosol. 1-octadec-7-enoyl-sn-glycerol 3-phosphate O-acyltransferase (n-C18:1) (EC 2.3.1.51), no gene assigned.
- Palmitoyl-CoA + 1-hexadecanoyl-sn-glycerol 3-phosphate -> CoA + 1,2-dihexadecanoyl-sn-glycerol 3-phosphate in the cytosol. palmitoyl-1-acylglycerol-3-phosphate O-acyltransferase (EC 2.3.1.51), no gene assigned.
- H+ + Myristoyl-CoA + 1-tetradecanoyl-sn-glycerol 3-phosphate -> CoA + 1,2-ditetradecanoyl-sn-glycerol 3-phosphate in the cytosol. myristoyl-1-acylglycerol-3-phosphate O-acyltransferase (EC 2.3.1.51), no gene assigned.
- H+ + strcoa + 1-octadecanoyl-sn-glycerol 3-phosphate -> CoA + 1,2-dioctadecanoyl-sn-glycerol 3-phosphate in the cytosol. stearoyl-1-acylglycerol-3-phosphate O-acyltransferase (EC 2.3.1.51), no gene assigned.
- fa11coa + 1-isoheptadecanoyl-sn-glycerol 3-phosphate -> H+ + CoA + 1,2-diisoheptadecanoyl-sn-glycerol 3-phosphate in the cytosol. isoheptadecanoyl-1-acylglycerol-3-phosphate O-acyltransferase (EC 2.3.1.51), no gene assigned.
- fa12coa + 1-anteisoheptadecanoyl-sn-glycerol 3-phosphate -> H+ + CoA + 1,2-dianteisoheptadecanoyl-sn-glycerol 3-phosphate in the cytosol. anteisoheptadecanoyl-1-acylglycerol-3-phosphate O-acyltransferase (EC 2.3.1.51), no gene assigned.
- fa1coa + 1-isotetradecanoyl-sn-glycerol 3-phosphate -> H+ + CoA + 1,2-diisotetradecanoyl-sn-glycerol 3-phosphate in the cytosol. isotetradecanoyl-1-acylglycerol-3-phosphate O-acyltransferase (EC 2.3.1.51), no gene assigned.
- fa3coa + 1-isopentadecanoyl-sn-glycerol 3-phosphate -> H+ + CoA + 1,2-diisopentadecanoyl-sn-glycerol 3-phosphate in the cytosol. isopentadecanoyl-1-acylglycerol-3-phosphate O-acyltransferase (EC 2.3.1.51), no gene assigned.
- fa4coa + 1-anteisopentadecanoyl-sn-glycerol 3-phosphate -> H+ + CoA + 1,2-dianteisopentadecanoyl-sn-glycerol 3-phosphate in the cytosol. anteisopentadecanoyl-1-acylglycerol-3-phosphate O-acyltransferase (EC 2.3.1.51), no gene assigned.
- fa6coa + 1-isohexadecanoyl-sn-glycerol 3-phosphate -> H+ + CoA + 1,2-diisohexadecanoyl-sn-glycerol 3-phosphate in the cytosol. isohexadecanoyl-1-acylglycerol-3-phosphate O-acyltransferase (EC 2.3.1.51), no gene assigned.

Subsystem: phospholipid remodeling (phosphatidate, yeast)